Sulfur relay system - Marinomonas mediterranea
KEGG pathway mme04122
Organism: Marinomonas mediterranea (Prokaryotes > Bacteria > other Gammaproteobacteria > Marinomonas)
Derived from the reference map by orthology, which does not show that the pathway is active here.
Only part of this genome's gene assignments is listed here.
Class: Genetic Information Processing > Folding, sorting and degradation

[Interactions and regulation (reference wiring, genes placed by orthology)]
Marme_1217 [iscS] activates Marme_3287 [TST].
Marme_1217 [iscS] activates Marme_3525 [thiI].

[Genes]
Marme_3287: 3-mercaptopyruvate sulfurtransferase [K01011; EC 2.8.1.1, 2.8.1.2]
Marme_3525: tRNA sulfurtransferase [K03151; EC 2.8.1.4]
Marme_2300: molybdopterin biosynthesis MoaE protein [K03635; EC 2.8.1.12]
Marme_2302: molybdenum cofactor biosynthesis protein C [K03637; EC 4.6.1.17]
Marme_1190: molybdenum cofactor biosynthesis protein B [K03638; EC 2.7.7.75]
Marme_1191: molybdenum cofactor biosynthesis protein A [K03639; EC 4.1.99.22]
Marme_1217: Cysteine desulfurase [K04487; EC 2.8.1.7]
Marme_2825: sulfur relay protein, TusE/DsrC/DsvC family [K11179; EC 2.8.1.-]
